Amanita_muscaria_koide_bx008_gca_000827485.Amanita_muscaria_Koide_BX008_v1.0 (zoey-rw/soil_microbe_GEMs): Aminoacyl-tRNA biosynthesis
Organism: Amanita muscaria Koide BX008
19 reactions and 20 genes.
The model file names no subsystems; reactions are grouped by the subsystem or pathway that their identifiers have in BiGG, VMH, KEGG or MetaCyc, so a group may be only a fragment of its pathway.

- ATP(4-) + TRNA(Tyr) + L-tyrosine zwitterion -> AMP(2-) + diphosphate(3-) + Tyr-tRNA(Tyr) in the cytosol. L-Tyrosine:tRNA(Tyr) ligase (AMP-forming) (6.1.1.1), encoded by KIL57264.
- ATP(4-) + L-methionine zwitterion + TRNA(Met) -> AMP(2-) + Met-tRNA(Met) + diphosphate(3-) in the cytosol. L-Methionine:tRNAMet ligase (AMP-forming) (6.1.1.10), encoded by KIL67647.
- ATP(4-) + L-serine zwitterion + TRNA(Ser) -> AMP(2-) + diphosphate(3-) + Ser-tRNA(Ser) in the cytosol. L-Serine:tRNA(Ser) ligase (AMP-forming) (6.1.1.11), encoded by KIL68355.
- L-aspartate + ATP(4-) + TRNA(Asp) -> AMP(2-) + Asp-tRNA(Asp) + diphosphate(3-) in the cytosol. L-Aspartate:tRNA(Asp) ligase (AMP-forming) (6.1.1.12|6.1.1.23), encoded by KIL68321 or KIL70777.
- ATP(4-) + glycine zwitterion + TRNA(Gly) -> AMP(2-) + Gly-tRNA(Gly) + diphosphate(3-) in the cytosol. glycine:tRNA(Gly) ligase (AMP-forming) (6.1.1.14), encoded by KIL61617.
- ATP(4-) + L-proline zwitterion + TRNA(Pro) -> AMP(2-) + diphosphate(3-) + Pro-tRNA(Pro) in the cytosol. L-proline:tRNA(Pro) ligase (AMP-forming) (6.1.1.15), encoded by KIL57590.
- ATP(4-) + L-cysteine zwitterion + TRNA(Cys) -> AMP(2-) + Cys-tRNA(Cys) + diphosphate(3-) in the cytosol. L-Cysteine:tRNA(Cys) ligase (AMP-forming) (6.1.1.16), encoded by KIL65876.
- ATP(4-) + L-glutamine zwitterion + TRNA(Gln) -> AMP(2-) + Gln-tRNA(Gln) + diphosphate(3-) in the cytosol. L-Glutamine:tRNA(Gln) ligase (AMP-forming) (6.1.1.18), encoded by KIL70188.
- L-argininium + ATP(4-) + TRNA(Arg) -> AMP(2-) + Arg-tRNA(Arg) + diphosphate(3-) in the cytosol. L-Arginine:tRNA(Arg) ligase (AMP-forming) (6.1.1.19), encoded by KIL69502.
- ATP(4-) + TRNA(Trp) + L-tryptophan zwitterion -> AMP(2-) + diphosphate(3-) + Trp-tRNA(Trp) in the cytosol. L-Tryptophan -tRNA(Trp) ligase (AMP-forming) (6.1.1.2), encoded by KIL69636.
- ATP(4-) + L-phenylalanine zwitterion + TRNA(Phe) -> AMP(2-) + Phe-tRNA(Phe) + diphosphate(3-) in the cytosol. L-Phenylalanine:tRNA(Ala) ligase (AMP-forming) (6.1.1.20), encoded by KIL68091.
- ATP(4-) + L-histidine zwitterion + TRNA(His) -> AMP(2-) + His-tRNA(His) + diphosphate(3-) in the cytosol. L-Histidine:tRNA(His) ligase (AMP-forming) (6.1.1.21), encoded by KIL71148.
- L-asparagine zwitterion + ATP(4-) + TRNA(Asn) -> AMP(2-) + Asn-tRNA(Asn) + diphosphate(3-) in the cytosol. L-Asparagine:tRNA(Asn) ligase (AMP-forming) (6.1.1.22), encoded by KIL58297.
- ATP(4-) + L-threonine zwitterion + TRNA(Thr) -> AMP(2-) + diphosphate(3-) + Thr-tRNA(Thr) in the cytosol. L-Threonine:tRNA(Thr) ligase (AMP-forming) (6.1.1.3), encoded by KIL65999.
- ATP(4-) + L-leucine zwitterion + TRNA(Leu) -> AMP(2-) + Leu-tRNA(Leu) + diphosphate(3-) in the cytosol. L-Leucine:tRNA(Leu) ligase (AMP-forming) (6.1.1.4), encoded by KIL65368.
- ATP(4-) + L-isoleucine zwitterion + TRNA(Ile) -> AMP(2-) + Ile-tRNA(Ile) + diphosphate(3-) in the cytosol. L-Isoleucine:tRNA(Ile) ligase (AMP-forming) (6.1.1.5), encoded by KIL65923.
- ATP(4-) + L-lysinium + TRNA(Lys) -> AMP(2-) + Lys-tRNA(Lys) + diphosphate(3-) in the cytosol. L-lysine:tRNALys ligase (AMP-forming) (6.1.1.6), encoded by KIL57296.
- L-alanine zwitterion + ATP(4-) + TRNA(Ala) -> Ala-tRNA(Ala) + AMP(2-) + diphosphate(3-) in the cytosol. L-Alanine:tRNA(Ala) ligase (AMP-forming) (6.1.1.7), encoded by KIL68962.
- ATP(4-) + TRNA(Val) + L-valine zwitterion -> AMP(2-) + diphosphate(3-) + Val-tRNA(Val) in the cytosol. L-Valine:tRNAVal ligase (AMP-forming) (6.1.1.9), encoded by KIL58640.